Amino sugar and nucleotide sugar metabolism in Colwellia sp. MT41
Subsystem of KBase model GCF_001444365.1, a genome-scale metabolic model of Colwellia sp. MT41. It holds 12 reactions and 16 genes.
The model file names no subsystems; reactions are grouped by the subsystem or pathway that their identifiers have in BiGG, VMH, KEGG or MetaCyc, so a group may be only a fragment of its pathway.

1. N-Acetyl-D-glucosamine-6-phosphate amidohydrolase, EC 3.5.1.25
   H2O + N-Acetyl-D-glucosamine 6-phosphate <=> Acetate + D-Glucosamine phosphate  (cytosol)
   Genes: CMT41_RS03920

2. D-glucosamine-6-phosphate aminohydrolase (ketol isomerizing), EC 3.5.99.6
   H2O + D-Glucosamine phosphate => NH3 + D-fructose-6-phosphate  (cytosol)
   Genes: CMT41_RS03840

3. D-Glucosamine 1-phosphate 1,6-phosphomutase, EC 5.4.2.10
   D-Glucosamine1-phosphate <=> D-Glucosamine phosphate  (cytosol)
   Genes: CMT41_RS11725

4. UDP-N-acetylmuramate:NADP+ oxidoreductase, EC 1.1.1.158, 1.3.1.98
   NADP + UDP-MurNAc <=> NADPH + H+ + UDP-N-acetylglucosamine enolpyruvate  (cytosol)
   Genes: CMT41_RS16845

5. Phosphoenolpyruvate:UDP-N-acetyl-D-glucosamine 1-carboxyvinyl-transferase, EC 2.5.1.7
   UDP-N-acetylglucosamine + Phosphoenolpyruvate <=> Phosphate + UDP-N-acetylglucosamine enolpyruvate  (cytosol)
   Genes: CMT41_RS15840

6. chitobiose N-acetylglucosaminohydrolase, EC 3.2.1.52
   H2O + Chitobiose => 2 N-Acetyl-D-glucosamine  (cytosol)
   Genes: CMT41_RS03910 and CMT41_RS16200 and CMT41_RS16180

7. Acetyl-CoA:D-glucosamine-1-phosphate N-acetyltransferase, EC 2.3.1.157
   Acetyl-CoA + D-Glucosamine1-phosphate => CoA + H+ + N-Acetyl-D-glucosamine1-phosphate  (cytosol)
   Genes: CMT41_RS17830

8. UTP:N-acetyl-alpha-D-glucosamine-1-phosphate uridylyltransferase, EC 2.7.7.23
   UTP + N-Acetyl-D-glucosamine1-phosphate <=> PPi + UDP-N-acetylglucosamine  (cytosol)
   Genes: CMT41_RS17830

9. UDP-N-acetyl-D-glucosamine 2-epimerase, EC 3.2.1.183, 5.1.3.14
   H2O + UDP-N-acetylglucosamine => UDP + N-Acetyl-D-mannosamine  (cytosol)
   Genes: CMT41_RS01400 and CMT41_RS10700 and CMT41_RS14460

10. UDP-N-acetyl-D-glucosamine 4-epimerase, EC 5.1.3.2, 5.1.3.7
   UDP-N-acetylglucosamine <=> UDP-N-acetyl-D-galactosamine  (cytosol)
   Genes: CMT41_RS10415 and CMT41_RS09450 and CMT41_RS02260

11. UDP-N-acetyl-D-glucosamine 2-epimerase, EC 5.1.3.14
   UDP-N-acetylglucosamine <=> UDP-N-acetyl-D-mannosamine  (cytosol)
   Genes: CMT41_RS01400 and CMT41_RS10700 and CMT41_RS14460

12. UDP-N-acetyl-D-mannosamine:NAD+ 1-oxidoreductase, EC 1.1.1.-, 1.1.1.336
   H2O + 2 NAD + UDP-N-acetyl-D-mannosamine <=> 2 NADH + 3 H+ + UDP-N-acetyl-D-mannosaminouronate  (cytosol)
   Genes: CMT41_RS10695

Genes: CMT41_RS01400, CMT41_RS10700, CMT41_RS14460, CMT41_RS10415, CMT41_RS09450, CMT41_RS02260, CMT41_RS03920, CMT41_RS10695, CMT41_RS03840, CMT41_RS16845, CMT41_RS15840, CMT41_RS03910, CMT41_RS16200, CMT41_RS16180, CMT41_RS17830, CMT41_RS11725